# Solute transport > carrier-mediated transport > CDF superfamily > CaCA family > cation:calcium cation exchanger (CCX)

Organism: Glycine max
Source: MapMan bin assignment (MapMan store resource 533)

Genes assigned to this bin (9):
glyma.04g210900 LOC100775437 LOC100787016 LOC100793990 LOC100801583 LOC100811635 LOC100813848 LOC100818583 LOC100819204

Identifier: 24.2.9.1.2
Parent bin: Solute transport > carrier-mediated transport > CDF superfamily > CaCA family
